# Redox homeostasis > thiol-based redox regulation > thioredoxin reductase activities

Organism: Miscanthus sinensis
Source: MapMan bin assignment (PLAZA 5.0)

Redox homeostasis > thiol-based redox regulation > thioredoxin reductase activities > NADPH-dependent thioredoxin reductase (7):
Misin08G260900, Misin10G131000, Misin03G360800, Misin07G465700, Misin18G131400, Misin04G381100, Misin18G144300

Redox homeostasis > thiol-based redox regulation > thioredoxin reductase activities > ferredoxin-dependent thioredoxin reductase (FTR) complex (6):
Misin07G420300, Misin08G215800, Misin11G149000, Misin12G157400, Misin18G085300, Misin19G081700

Identifier: 10.4.1
Parent bin: Redox homeostasis > thiol-based redox regulation
Child terms with annotated genes: Redox homeostasis > thiol-based redox regulation > thioredoxin reductase activities > NADPH-dependent thioredoxin reductase (7); Redox homeostasis > thiol-based redox regulation > thioredoxin reductase activities > ferredoxin-dependent thioredoxin reductase (FTR) complex (6)
